# A0A8I6A9Y1
Organism: Rattus norvegicus (translated from human by orthology)
Evidence: text mining, prediction, high-throughput screens or automatic expansion of pathway diagrams; not curated as such by hand
Identifier: A0A8I6A9Y1

Text-mined or predicted regulation:
Transcription factors without a cited paper, each regulates transcription of A0A8I6A9Y1: A0A8I5ZMQ8 [ENCODE-proximal, HOCOMOCO, JASPAR, PAZAR, DoRothEA confidence C]; A0A8I6ASJ8, A6IQQ6, A6JL60, Elk1, Etv1, Etv4, Sox9, Srebf2 [ReMap, DoRothEA confidence D]; A6KC47, Egr1, Ets1, Foxp1, Hnf4a, Mitf, Runx1, Tfap2c [PAZAR, DoRothEA confidence D]; E2f4 [ARACNe-GTEx, PAZAR, DoRothEA confidence D]; Nrf1 [ENCODE-proximal, JASPAR, ReMap, DoRothEA confidence C]